Organism: Herbidospora galbida. Proteins placed by automatic annotation (unreviewed entries).

Sub-pathway: L-alanine and anthranilate from L-kynurenine
Step 1 of 1: kynureninase (EC 3.7.1.3). Genes: kynU (FDA94_36440, A0A4U3LT49)
  L-kynurenine + H2O = anthranilate + L-alanine + H(+) [RHEA:16813]
  3-hydroxy-L-kynurenine + H2O = 3-hydroxyanthranilate + L-alanine + H(+) [RHEA:25143]
Step 1 of 1: kynureninase (EC 3.7.1.3). Genes: kynU (FDA94_01930, A0A4U3MRM0)
  3-hydroxy-L-kynurenine + H2O = 3-hydroxyanthranilate + L-alanine + H(+) [RHEA:25143]
  L-kynurenine + H2O = anthranilate + L-alanine + H(+) [RHEA:16813]

Pathway: L-kynurenine degradation (amino-acid degradation) in Herbidospora galbida.
